Organism: Leptospira brenneri. Proteins placed by automatic annotation (unreviewed entries).

Sub-pathway: AMP from ADP
Step 1 of 1: adenylate kinase (EC 2.7.4.3). Genes: adk (EHQ30_17210, A0A2M9Y1T2)
  AMP + ATP = 2 ADP [RHEA:12973]

Sub-pathway: AMP from adenine
Step 1 of 1: adenine phosphoribosyltransferase (EC 2.4.2.7). Genes: apt (EHQ30_12220, A0A2M9XXQ0)
  AMP + diphosphate = 5-phospho-alpha-D-ribose 1-diphosphate + adenine [RHEA:16609]

Pathway: AMP biosynthesis via salvage pathway (purine metabolism) in Leptospira brenneri.
